Organism: Ananas comosus
Source: MapMan bin assignment (PLAZA 5.0)

Genes assigned to this bin (10):
- Aco004419
- Aco004811
- Aco007922
- Aco010100
- Aco022634
- LOC109708761 (activating signal cointegrator 1 complex subunit 2 homolog)
- LOC109714008 (TOM1-like protein 2)
- LOC109716810 (target of Myb protein 1-like)
- LOC109718289 (myb-like protein AA)
- LOC109718782 (target of Myb protein 1-like)

MapMan bin: Vesicle trafficking > endocytic trafficking > ubiquitylated cargo adaptation > ubiquitin adaptor protein (TOL)
Identifier: 22.4.3.1
Parent bin: Vesicle trafficking > endocytic trafficking > ubiquitylated cargo adaptation
